# Endocytosis - Pungitius pungitius (ninespine stickleback)
KEGG pathway ppug04144
Organism: Pungitius pungitius (ninespine stickleback) (Eukaryotes > Animals > Fishes > other Teleostei)
Projected from a reference pathway through KEGG orthologs, so not all of it need apply to this organism.
Class: Cellular Processes > Transport and catabolism

Interactions and regulation (reference wiring, genes placed by orthology)
  tgfbr1b group (tgfbr1b, tgfbr2b, 119219642 [TGFBR2], 119229310 [TGFBR2]) phosphorylates smad2 group (smad2, smad3b, 119224982 [SMAD2], 119198624 [SMAD3]).
  The complex of sh3kbp1 + sh3gl3a group (sh3gl3a, sh3gl1b, sh3gl2a, sh3glb1a, 119209661 [SH3GL], 119222993 [SH3GL], 119227557 [SH3GLB1], 119224628 [SH3GLB2], 119226854 [SH3GLB2]) + cbl/cblc/119215469 [CBL] binds egfra group (egfra, pdgfra, fgfr2, fgfr4, igf1ra, igf1rb, 119198448 [EGFR], si:ch211-167j9.5).
  epn1a group (epn1a, epn3b, epn2, epn3a) binds egfra group.
  The complex of clta group (clta, cltb, cltca, cltcl1, 119215069 [CLTC]) + ap2a1 group (ap2a1, ap2b1, ap2m1b, ap2s1, 119225182 [AP2A], 119209815 [AP2M1]) binds ehd2b/119222975 [EHD2].
  cbl group (cbl, cblc, nedd4a, nedd4l, mdm2, traf6, rnf41, itchb, smurf2, smurf1, 119215469 [CBL], 119229686 [ITCH], 119217552 [SMURF], 119198601 [WWP1]) ubiquitinates egfra group.
  The complex of ldlrap1a group (ldlrap1a, ldlrap1b, si:dkey-71h2.2, si:dkey-19b23.8) + dab2 binds ldlrb/ldlra.
  The complex of grk7a group (grk7a, grk7b, grk1b, grk1a, grk3, grk6, grk4, grk5l, 119226379 [GRK4_5_6]) + arrb1/arrb2b/119215318 [ARRB] phosphorylates cxcr2 group (cxcr2, 119198064 [CCR5], 119198065 [CCR5], 119218178 [CXCR2], 119228938 [CXCR2], 119209191 [CXCR4], 119229368 [CXCR4]).
  rhoaa group (rhoaa, rhoab, rhoca, 119199437 [RHOA], 119223161 [RHOA], 119223162 [RHOA], 119229899 [RHOA]) binds il2rb/119217935 [IL2RB]/119215172 [IL2RG].
  src/119230156 [SRC] phosphorylates cav1 group (cav1, cav2, cav4b, cav4a, cav3).
  vps45 binds 119221974 [RBSN].
  119221974 [RBSN] binds rab4a and ehd1a.
  rab4a binds rufy1/rufy2.
  ehd1a binds rab11fip5b group (rab11fip5b, rab11fip1a, 119214307 [RAB11FIP1_2_5], 119226476 [RAB11FIP1_2_5], 119227334 [RAB11FIP1_2_5]).
  rab11fip5b group binds rab11al group (rab11al, rab11a, rab11bb, rab11ba).
  chmp5b/chmp5a binds vps4a/vps4b/119216202 [VPS4].
  vps4a/vps4b/119216202 [VPS4] binds vta1.
  chmp7 binds chmp4ba/chmp4c/119222359 [CHMP4A_B].
  chmp4ba/chmp4c/119222359 [CHMP4A_B] binds pdcd6ip.
  chmp1a/chmp1b binds the complex of vps4a/vps4b/119216202 [VPS4] + vta1 and chmp2a/chmp2ba.
  hgs binds stam2.
  mvb12a/mvb12bb/mvb12ba binds pdcd6ip.

Genes
  119197105: 1-phosphatidylinositol-4-phosphate 5-kinase [K00889; EC 2.7.1.68]
  119209634: 1-phosphatidylinositol-4-phosphate 5-kinase [K00889; EC 2.7.1.68]
  pip5k1ca (119216981): phosphatidylinositol 4-phosphate 5-kinase type-1 gamma isoform X1 [K00889; EC 2.7.1.68]
  119218767: 1-phosphatidylinositol-4-phosphate 5-kinase [K00889; EC 2.7.1.68]
  pip5k1bb (119224521): phosphatidylinositol 4-phosphate 5-kinase type-1 beta [K00889; EC 2.7.1.68]
  pip5k1ba (119227103): phosphatidylinositol-4-phosphate 5-kinase, type I, beta a isoform X1 [K00889; EC 2.7.1.68]
  grk7a (119209747): rhodopsin kinase [K00909; EC 2.7.11.14]
  grk7b (119211812): rhodopsin kinase [K00909; EC 2.7.11.14]
  grk1b (119215006): rhodopsin kinase [K00909; EC 2.7.11.14]
  grk1a (119229062): rhodopsin kinase [K00909; EC 2.7.11.14]
  grk3 (119226472): beta-adrenergic-receptor kinase [K00910; EC 2.7.11.15]
  pld1b (119198909): phospholipase D1/2 [K01115; EC 3.1.4.4]
  pld2 (119215152): phospholipase D1/2 [K01115; EC 3.1.4.4]
  pld1a (119227367): phospholipase D1/2 [K01115; EC 3.1.4.4]
  dnm3b (119209551): dynamin 1/3 [K01528; EC 3.6.5.5]
  dnm3b (119209552): dynamin-2 [K01528; EC 3.6.5.5]
  119225514: dynamin 1/3 [K01528; EC 3.6.5.5]
  dnm1a (119226324): dynamin 1/3 [K01528; EC 3.6.5.5]
  119196409: GTPase HRas [K02833]
  traf6 (119228078): TNF receptor-associated factor 6 [K03175; EC 2.3.2.27]
  hsc70 (119197470): heat shock cognate 71 kDa protein [K03283]
  hspa8b (119210359): heat shock protein family A (Hsp70) member 8b [K03283]
  hspa8 (119215396): heat shock cognate 71 kDa protein [K03283]
  119220507: heat shock 70 kDa protein 1-like [K03283]
  119220647: heat shock 70 kDa protein 1 [K03283]
  hspa1b (119223340): heat shock 70 kDa protein-like [K03283]
  119198064: C-C chemokine receptor type 1-like isoform X1 [K04180]
  119198065: C-C chemokine receptor type 1 isoform X1 [K04180]
  119209191: C-X-C chemokine receptor type 4-like [K04189]
  119229368: C-X-C chemokine receptor type 4-like [K04189]
  pard3aa (119198600): partitioning defective protein 3 [K04237]
  119198448: melanoma receptor tyrosine-protein kinase-like [K04361; EC 2.7.10.1]
  egfra (119204022): epidermal growth factor receptor [K04361; EC 2.7.10.1]
  pdgfra (119216932): platelet-derived growth factor receptor alpha [K04363; EC 2.7.10.1]
  tgfbr2b (119197680): TGF-beta receptor type-2 [K04388; EC 2.7.11.30]
  119219642: TGF-beta receptor type-2-like isoform X1 [K04388; EC 2.7.11.30]
  119229310: TGF-beta receptor type-2-like isoform X1 [K04388; EC 2.7.11.30]
  cdc42l (119197284): cell division cycle 42, like [K04393]
  119221854: cell division control protein 42 homolog isoform X1 [K04393]
  119229710: cell division control protein 42 homolog isoform X1 [K04393]
  arrb1 (119211668): beta-arrestin [K04439]
  119215318: beta-arrestin [K04439]
  arrb2b (119221697): beta-arrestin [K04439]
  119224982: mothers against decapentaplegic homolog 2 [K04500]
  smad2 (119226481): mothers against decapentaplegic homolog 2 [K04500]
  119199437: rho-related GTP-binding protein RhoA-C [K04513]
  rhoaa (119199508): rho-related GTP-binding protein RhoA-A [K04513]
  rhoab (119222158): rho-related GTP-binding protein RhoA-B [K04513]
  119223161: Ras homolog gene family, member A [K04513]
  119223162: Ras homolog gene family, member A [K04513]
  rhoca (119229793): ras homolog family member Ca isoform X2 [K04513]
  119229899: Ras homolog gene family, member A [K04513]
  clta (119218196): clathrin light chain A [K04644]
  cltb (119211418): clathrin light chain B [K04645]
  119215069: clathrin heavy chain [K04646]
  cltca (119215961): clathrin heavy chain [K04646]
  cltcl1 (119224501): clathrin heavy chain [K04646]
  tgfbr1b (119198357): TGF-beta receptor type-1b isoform X1 [K04674; EC 2.7.11.30]
  119217552: E3 ubiquitin ligase SMURF1/2 [K04678; EC 2.3.2.26]
  smurf2 (119219894): E3 ubiquitin ligase SMURF1/2 [K04678; EC 2.3.2.26]
  smurf1 (119220413): E3 ubiquitin ligase SMURF1/2 [K04678; EC 2.3.2.26]
  zfyve9a (119208723): MAD, mothers against decapentaplegic interacting protein [K04679]
  zfyve9b (119216482): MAD, mothers against decapentaplegic interacting protein [K04679]
  zfyve16 (119226355): MAD, mothers against decapentaplegic interacting protein [K04679]
  stam2 (119229144): signal transducing adaptor molecule [K04705]
  cbl (119195101): E3 ubiquitin-protein ligase CBL [K04707; EC 2.3.2.27]
  119215469: E3 ubiquitin-protein ligase CBL [K04707; EC 2.3.2.27]
  119218178: C-X-C chemokine receptor type 2-like [K05050]
  119228938: C-X-C chemokine receptor type 2-like isoform X1 [K05050]
  cxcr2 (119229308): C-X-C chemokine receptor type 1 [K05050]
  119217935: interleukin-2 receptor subunit beta-like [K05069]
  il2rb (119221110): interleukin-2 receptor subunit beta isoform X1 [K05069]
  119215172: cytokine receptor common subunit gamma-like [K05070]
  igf1ra (119195567): insulin-like growth factor 1a receptor [K05087; EC 2.7.10.1]
  igf1rb (119198402): insulin-like growth factor 1b receptor isoform X1 [K05087; EC 2.7.10.1]
  fgfr2 (119213806): fibroblast growth factor receptor 2 isoform X1 [K05093; EC 2.7.10.1]
  si:ch211-167j9.5 (119217446): sigma intracellular receptor 2 isoform X1 [K05093; EC 2.7.10.1]
  fgfr4 (119215360): fibroblast growth factor receptor 4 [K05095; EC 2.7.10.1]
  itchb (119222797): E3 ubiquitin-protein ligase Itchy [K05632; EC 2.3.2.26]
  119229686: E3 ubiquitin-protein ligase Itchy [K05632; EC 2.3.2.26]
  119198601: NEDD4-like E3 ubiquitin-protein ligase WWP1 [K05633; EC 2.3.2.26]
  src (119223772): tyrosine-protein kinase Src [K05704; EC 2.7.10.2]
  119230156: tyrosine-protein kinase Src [K05704; EC 2.7.10.2]
  git1 (119209183): G protein-coupled receptor kinase interactor 1 [K05737]
  arpc5b (119216811): actin-related protein 2/3 complex subunit 5b [K05754]
  arpc4 (119229458): actin-related protein 2/3 complex subunit 4 [K05755]
  119229593: actin-related protein 2/3 complex subunit 4 [K05755]
  arpc3 (119226470): actin-related protein 2/3 complex subunit 3 [K05756]
  119217513: actin-related protein 2/3 complex subunit 1B-B-like [K05757]
  119218380: actin-related protein 2/3 complex subunit 1A [K05757]
  zgc:86896 (119220147): actin-related protein 2/3 complex subunit 1A-A [K05757]
  arpc2 (119221742): actin-related protein 2/3 complex subunit 2 [K05758]
  prkci (119209473): protein kinase C iota type [K06069; EC 2.7.11.13]
  pard6a (119195827): partitioning defective protein 6 [K06093]
  pard6gb (119219671): partitioning defective protein 6 [K06093]
  pard6b (119221833): partitioning defective protein 6 [K06093]
  cav1 (119196595): caveolin 1 [K06278]
  tfr1b (119198984): transferrin receptor 1b [K06503]
  119209384: transferrin receptor protein 1-like isoform X1 [K06503]
  igf2r (119194649): cation-independent mannose-6-phosphate receptor [K06564]
  mdm2 (119211374): E3 ubiquitin-protein ligase Mdm2 [K06643; EC 2.3.2.27]
  119218712: H-2 class I histocompatibility antigen, K-K alpha chain-like [K06751]
  119219549: major histocompatibility complex class I-related gene protein-like [K06751]
  si:dkey-16l2.16 (119220963): Ras-related protein Rab-35 [K07876]
  rab35b (119224510): Ras-related protein Rab-35 [K07876]
  rab4a (119227112): Ras-related protein Rab-4A [K07879]
  119197878: Ras-related protein Rab-5A [K07887]
  rab5aa (119219417): Ras-related protein Rab-5A [K07887]
  rab5b (119228567): Ras-related protein Rab-5B [K07888]
  119212889: Ras-related protein Rab-5C [K07889]
  rab5c (119220770): Ras-related protein Rab-5C [K07889]
  rab31 (119209664): Ras-related protein Rab-22 [K07891]
  rab22a (119229567): Ras-related protein Rab-22 [K07891]
  rab10 (119194572): Ras-related protein Rab-10 [K07903]
  rab11al (119197879): Ras-related protein Rab-11A [K07904]
  rab11a (119226990): Ras-related protein Rab-11A [K07904]
  rab11bb (119209379): Ras-related protein Rab-11B [K07905]
  rab11ba (119216387): Ras-related protein Rab-11B [K07905]
  arf1 (119207644): ADP-ribosylation factor 1/2 [K07937]
  arf2b (119212467): ADP-ribosylation factor 1/2 [K07937]
  119220935: ADP-ribosylation factor 1/2 [K07937]
  119194245: ADP-ribosylation factor 3 [K07938]
  arf3a (119206522): ADP-ribosylation factor 3 [K07938]
  119229488: ADP-ribosylation factor 4-like [K07939]
  arf6a (119194700): ADP-ribosylation factor 6 [K07941]
  arf6b (119227578): ADP-ribosylation factor 6 [K07941]
  grk6 (119215627): G protein-coupled receptor kinase [K08291; EC 2.7.11.16]
  grk4 (119217487): G protein-coupled receptor kinase [K08291; EC 2.7.11.16]
  grk5l (119225099): G protein-coupled receptor kinase [K08291; EC 2.7.11.16]
  119226379: G protein-coupled receptor kinase [K08291; EC 2.7.11.16]
  dnajc6 (119217055): putative tyrosine-protein phosphatase auxilin isoform X1 [K09526]
  119196369: F-actin-capping protein subunit alpha-2 [K10364]
  119223419: F-actin-capping protein subunit alpha-1-like [K10364]
  capza1a (119229911): F-actin-capping protein subunit alpha-1a [K10364]
  capzb (119229908): F-actin-capping protein subunit beta isoform X1 [K10365]
  119198919: kinesin-1 heavy chain-like isoform X1 [K10396; EC 5.6.1.3]
  119209854: kinesin-1 heavy chain [K10396; EC 5.6.1.3]
  119212592: kinesin heavy chain-like [K10396; EC 5.6.1.3]
  kif5aa (119222469): kinesin family member 5Aa [K10396; EC 5.6.1.3]
  119229016: kinesin heavy chain-like [K10396; EC 5.6.1.3]
  kif5ab (119229964): kinesin heavy chain isoform X1 [K10396; EC 5.6.1.3]
  nedd4a (119196525): E3 ubiquitin-protein ligase NEDD4 [K10591; EC 2.3.2.26]
  sh3gl3a (119194578): endophilin-A [K11247]
  119209661: endophilin-A [K11247]
  sh3gl1b (119216360): endophilin-A [K11247]
  sh3gl2a (119218132): endophilin-A [K11247]
  119222993: endophilin-A [K11247]
  sh3glb1a (119198576): endophilin-B1 [K11248]
  119227557: endophilin-B1 [K11248]
  ap2a1 (119220026): AP-2 complex subunit alpha [K11824]
  119225182: AP-2 complex subunit alpha [K11824]
  ap2b1 (119215468): AP-2 complex subunit beta-1 [K11825]
  119209815: AP-2 complex subunit mu-1 [K11826]
  ap2m1b (119219216): AP-2 complex subunit mu-1 [K11826]
  ap2s1 (119207581): AP-2 complex subunit sigma-1 [K11827]
  usp8 (119225473): ubiquitin carboxyl-terminal hydrolase 8 [K11839; EC 3.4.19.12]
  119224883: STAM-binding protein [K11866; EC 3.4.19.12]
  rnf41 (119223394): E3 ubiquitin-protein ligase NRDP1 [K11981; EC 2.3.2.27]
  hgs (119220342): hepatocyte growth factor-regulated tyrosine kinase substrate [K12182]
  tsg101a (119196405): ESCRT-I complex subunit TSG101 [K12183]
  vps28 (119219236): ESCRT-I complex subunit VPS28 [K12184]
  vps37d (119215687): ESCRT-I complex subunit VPS37 [K12185]
  vps37a (119217350): ESCRT-I complex subunit VPS37 [K12185]
  vps37c (119217827): ESCRT-I complex subunit VPS37 [K12185]
  119222617: ESCRT-I complex subunit VPS37 [K12185]
  vps37ba (119225172): ESCRT-I complex subunit VPS37 [K12185]
  mvb12a (119218674): ESCRT-I complex subunit MVB12 [K12186]
  mvb12bb (119224626): ESCRT-I complex subunit MVB12 [K12186]
  mvb12ba (119226906): ESCRT-I complex subunit MVB12 [K12186]
  snf8 (119212476): ESCRT-II complex subunit VPS22 [K12188]
  vps25 (119212950): ESCRT-II complex subunit VPS25 [K12189]
  vps36 (119215740): ESCRT-II complex subunit VPS36 [K12190]
  chmp2a (119212477): charged multivesicular body protein 2A [K12191]
  chmp2ba (119228624): charged multivesicular body protein 2B [K12192]
  chmp3 (119228053): charged multivesicular body protein 3 [K12193]
  119222359: charged multivesicular body protein 4A/B [K12194]
  chmp4ba (119229588): charged multivesicular body protein 4A/B [K12194]
  119220443: charged multivesicular body protein 6 [K12195]
  vps4a (119196115): vacuolar protein sorting-associated protein 4A isoform X1 [K12196]
  vps4b (119209463): vacuolar protein sorting-associated protein 4B isoform X1 [K12196]
  119216202: vacuolar protein sorting-associated protein 4B-like isoform X1 [K12196]
  chmp1a (119196513): charged multivesicular body protein 1 [K12197]
  chmp1b (119215573): charged multivesicular body protein 1 [K12197]
  chmp5b (119198864): charged multivesicular body protein 5 [K12198]
  chmp5a (119209879): charged multivesicular body protein 5 [K12198]
  vta1 (119195133): vacuolar protein sorting-associated protein VTA1 [K12199]
  pdcd6ip (119219398): programmed cell death 6-interacting protein [K12200]
  ehd2b (119205316): EH domain-containing protein 2 [K12469]
  119222975: EH domain-containing protein 2 [K12469]
  sh3kbp1 (119198986): SH3 domain-containing kinase-binding protein 1 [K12470]
  epn1a (119197385): epsin [K12471]
  epn3b (119218203): epsin [K12471]
  epn2 (119220231): epsin [K12471]
  epn3a (119220700): epsin [K12471]
  ldlrb (119218472): low-density lipoprotein receptor [K12473]
  ldlra (119219920): low-density lipoprotein receptor [K12473]
  si:dkey-71h2.2 (119194914): low density lipoprotein receptor adapter protein 1 [K12474]
  ldlrap1a (119219008): low density lipoprotein receptor adapter protein 1 [K12474]
  si:dkey-19b23.8 (119223534): low density lipoprotein receptor adapter protein 1 [K12474]
  ldlrap1b (119227875): low density lipoprotein receptor adapter protein 1 [K12474]
  dab2 (119226593): disabled homolog 2 [K12475]
  ehd4 (119227399): EH domain-containing protein 4 [K12477]
  eea1 (119195581): early endosome antigen 1 [K12478]
  vps45 (119219670): vacuolar protein sorting-associated protein 45 [K12479]
  rabep1 (119215245): Rab GTPase-binding effector protein 1 [K12480]
  119221974: rabenosyn-5 [K12481]
  rufy1 (119211406): RUN and FYVE domain-containing protein 1/2 [K12482]
  rufy2 (119224652): RUN and FYVE domain-containing protein 1/2 [K12482]
  ehd1a (119211320): EH domain-containing protein 1 [K12483]
  rab11fip5b (119210632): Rab11 family-interacting protein 1/2/5 [K12484]
  119214307: Rab11 family-interacting protein 1/2/5 [K12484]
  rab11fip1a (119224545): Rab11 family-interacting protein 1/2/5 [K12484]
  119226476: Rab11 family-interacting protein 1/2/5 [K12484]
  119227334: Rab11 family-interacting protein 1/2/5 [K12484]
  rab11fip3 (119212594): rab11 family-interacting protein 3 isoform X1 [K12485]
  rab11fip4b (119217693): Rab11 family-interacting protein 3/4 [K12485]
  rab11fip4a (119220258): Rab11 family-interacting protein 3/4 [K12485]
  smap1 (119213798): stromal membrane-associated protein [K12486]
  119218415: stromal membrane-associated protein [K12486]
  smap2 (119219322): stromal membrane-associated protein [K12486]
  git2a (119224496): G protein-coupled receptor kinase interactor 2 [K12487]
  git2b (119226227): G protein-coupled receptor kinase interactor 2 [K12487]
  unm_sa1614 (119193981): Arf-GAP with SH3 domain, ANK repeat and PH domain-containing protein [K12488]
  asap2b (119195235): Arf-GAP with SH3 domain, ANK repeat and PH domain-containing protein [K12488]
  asap1b (119198562): Arf-GAP with SH3 domain, ANK repeat and PH domain-containing protein [K12488]
  asap2a (119227475): Arf-GAP with SH3 domain, ANK repeat and PH domain-containing protein [K12488]
  asap3 (119227668): Arf-GAP with SH3 domain, ANK repeat and PH domain-containing protein [K12488]
  zgc:162872 (119215177): Arf-GAP with coiled-coil, ANK repeat and PH domain-containing protein [K12489]
  119216226: Arf-GAP with coiled-coil, ANK repeat and PH domain-containing protein [K12489]
  acap1 (119222309): Arf-GAP with coiled-coil, ANK repeat and PH domain-containing protein [K12489]
  acap3a (119222580): Arf-GAP with coiled-coil, ANK repeat and PH domain-containing protein [K12489]
  acap3b (119230129): Arf-GAP with coiled-coil, ANK repeat and PH domain-containing protein [K12489]
  arap3 (119211441): Arf-GAP with Rho-GAP domain, ANK repeat and PH domain-containing protein 3 [K12490]
  agap1 (119219648): Arf-GAP with GTPase, ANK repeat and PH domain-containing protein 1/3/4/5/6/9/11 [K12491]
  arfgap1 (119193949): ADP-ribosylation factor GTPase-activating protein 1 [K12492]
  arfgap2 (119193872): ADP-ribosylation factor GTPase-activating protein 2/3 [K12493]
  arfgap3 (119210351): ADP-ribosylation factor GTPase-activating protein 2/3 [K12493]
  psd2 (119210460): PH and SEC7 domain-containing protein 2 isoform X1 [K12494]
  119213256: uncharacterized protein LOC119213256 isoform X1 [K12494]
  iqsec3b (119195950): IQ motif and SEC7 domain-containing protein [K12495]
  119210219: IQ motif and SEC7 domain-containing protein [K12495]
  iqsec1a (119221951): IQ motif and SEC7 domain-containing protein [K12495]
  119223181: IQ motif and SEC7 domain-containing protein [K12495]
  iqsec1b (119229428): IQ motif and SEC7 domain-containing protein [K12495]
  amph (119209440): amphiphysin [K12562]
  bin1b (119220387): amphiphysin [K12562]
  bin1a (119228534): amphiphysin [K12562]
  cav2 (119196704): caveolin 2 [K12958]
  cav4b (119223241): caveolin 2 [K12958]
  cav4a (119230015): caveolin 2 [K12958]
  cav3 (119229424): caveolin 3 [K12959]
  nedd4l (119226975): E3 ubiquitin-protein ligase NEDD4-like [K13305; EC 2.3.2.26]
  folr (119214001): folate receptor [K13649]
  119224462: phosphatidylinositol-4-phosphate 5-kinase-like protein 1 [K13712; EC 2.7.1.68]
  pip5kl1 (119227062): phosphatidylinositol-4-phosphate 5-kinase-like protein 1 [K13712; EC 2.7.1.68]
  chmp7 (119225221): charged multivesicular body protein 7 [K15053]
  119213858: actin-related protein 2-A-like [K17260]
  119217983: actin-related protein 2-B [K17260]
  zgc:101810 (119223508): LOW QUALITY PROTEIN: actin-related protein 2-A [K17260]
  agap2 (119222444): arf-GAP with GTPase, ANK repeat and PH domain-containing protein 2 isoform X1 [K17848]
  119229976: arf-GAP with GTPase, ANK repeat and PH domain-containing protein 1-like [K17848]
  snx1a (119196549): sorting nexin-1/2 [K17917]
  119224840: sorting nexin-1/2 [K17917]
  snx2 (119224980): sorting nexin-1/2 [K17917]
  snx3 (119194629): sorting nexin-3/12 [K17918]
  snx12 (119215173): sorting nexin-3/12 [K17918]
  snx5 (119214163): sorting nexin-5/6/32 [K17920]
  snx6 (119227933): sorting nexin-5/6/32 [K17920]
  si:dkey-28n18.9 (119229421): sorting nexin-5/6/32 [K17920]
  119209412: Arf-GAP with Rho-GAP domain, ANK repeat and PH domain-containing protein 1 [K18439]
  119215912: Arf-GAP with Rho-GAP domain, ANK repeat and PH domain-containing protein 2 [K18440]
  cyth2 (119196951): cytohesin [K18441]
  119213222: cytohesin [K18441]
  119213321: cytohesin [K18441]
  cyth4b (119217981): cytohesin [K18441]
  cyth1a (119220155): cytohesin [K18441]
  cyth3b (119220157): cytohesin [K18441]
  cyth4a (119221119): cytohesin [K18441]
  arfgef1 (119198352): brefeldin A-inhibited guanine nucleotide-exchange protein [K18442]
  arfgef2 (119221832): brefeldin A-inhibited guanine nucleotide-exchange protein [K18442]
  gbf1 (119213803): Golgi-specific brefeldin A-resistance guanine nucleotide exchange factor 1 [K18443]
  wash1 (119195824): WASH complex subunit 1 [K18461]
  washc2c (119213949): WASH complex subunit 2 [K18462]
  washc3 (119210391): WASH complex subunit 3 [K18463]
  washc5 (119197517): WASH complex subunit 5 [K18464]
  washc4 (119195743): WASH complex subunit 4 [K18465]
  119215439: vacuolar protein sorting-associated protein 26A/B [K18466]
  vps26b (119216251): vacuolar protein sorting-associated protein 26A/B [K18466]
  vps26a (119226612): vacuolar protein sorting-associated protein 26A/B [K18466]
  vps29 (119228012): vacuolar protein sorting-associated protein 29 [K18467]
  vps35 (119225303): vacuolar protein sorting-associated protein 35 [K18468]
  119220618: actin-related protein 3 [K18584]
  119228982: actin-related protein 3-like [K18584]
  prkcz (119202427): protein kinase C zeta type isoform X1 [K18952; EC 2.7.11.13]
  sparta (119214936): spartin [K19366]
  spartb (119216542): spartin [K19366]
  spg21 (119227199): maspardin [K19367]
  zfyve27 (119217425): protrudin [K19368]
  wipf1b (119214409): WAS/WASL-interacting protein [K19475]
  wipf2a (119217970): WAS/WASL-interacting protein [K19475]
  wipf3 (119219318): WAS/WASL-interacting protein [K19475]
  119220828: WAS/WASL-interacting protein [K19475]
  ist1 (119195565): vacuolar protein sorting-associated protein IST1 [K19476]
  119224628: endophilin-B2-like isoform X1 [K21269]
  119226854: endophilin-B2-like isoform X1 [K21269]
  cblc (119197025): E3 ubiquitin-protein ligase CBL-C [K22518; EC 2.3.2.27]
  119217462: dynamin 2 [K23484; EC 3.6.5.5]
  dnm2a (119221138): dynamin 2 [K23484; EC 3.6.5.5]
  smad3b (119196208): mothers against decapentaplegic homolog 3b [K23605]
  119198624: mothers against decapentaplegic homolog 3 [K23605]
  wasla (119195482): WASP like actin nucleation promoting factor a isoform X1 [K23612]
  waslb (119210655): WASP like actin nucleation promoting factor b isoform X1 [K23612]
  chmp4c (119198982): charged multivesicular body protein 4c [K24782]
